MapMan bin: Multi-process regulation > phosphatidylinositol and inositol phosphate system > biosynthesis > inositol phosphate kinase activities > inositol pentakisphosphate kinase (IPK1)
Species: Lupinus albus
Database: MapMan bin assignment (PLAZA 5.0)
Identifier: 27.5.1.5.1
Parent bin: Multi-process regulation > phosphatidylinositol and inositol phosphate system > biosynthesis > inositol phosphate kinase activities

Genes assigned to this bin (2):
- Lalb_Chr22g0354631
- Lalb_Chr23g0266531
